Organism: Anabas testudineus. Proteins placed by automatic annotation (unreviewed entries).

Member: very-long-chain 3-oxoacyl-CoA synthase (EC 2.3.1.199). Genes: ELOVL5 (A0A3Q1J8L6)
  a very-long-chain acyl-CoA + malonyl-CoA + H(+) = a very-long-chain 3-oxoacyl-CoA + CO2 + CoA [RHEA:32727]
  (5Z,8Z,11Z,14Z)-eicosatetraenoyl-CoA + malonyl-CoA + H(+) = (7Z,10Z,13Z,16Z)-3-oxodocosatetraenoyl-CoA + CO2 + CoA [RHEA:36475]
  (9Z,12Z)-octadecadienoyl-CoA + malonyl-CoA + H(+) = (11Z,14Z)-3-oxoicosa-11,14-dienoyl-CoA + CO2 + CoA [RHEA:36503]
  (9Z)-octadecenoyl-CoA + malonyl-CoA + H(+) = 3-oxo-(11Z)-eicosenoyl-CoA + CO2 + CoA [RHEA:36511]
  (9Z,12Z,15Z)-octadecatrienoyl-CoA + malonyl-CoA + H(+) = (11Z,14Z,17Z)-3-oxoeicosatrienoyl-CoA + CO2 + CoA [RHEA:36523]
  (6Z,9Z,12Z)-octadecatrienoyl-CoA + malonyl-CoA + H(+) = 3-oxo-(8Z,11Z,14Z)-eicosatrienoyl-CoA + CO2 + CoA [RHEA:35379]
  (6Z,9Z,12Z,15Z)-octadecatetraenoyl-CoA + malonyl-CoA + H(+) = 3-oxo-(8Z,11Z,14Z,17Z)-eicosatetraenoyl-CoA + CO2 + CoA [RHEA:35391]
  (11Z)-octadecenoyl-CoA + malonyl-CoA + H(+) = 3-oxo-(13Z)-eicosenoyl-CoA + CO2 + CoA [RHEA:39679]
  (9Z)-hexadecenoyl-CoA + malonyl-CoA + H(+) = 3-oxo-(11Z)-octadecenoyl-CoA + CO2 + CoA [RHEA:39675]
Member: very-long-chain 3-oxoacyl-CoA synthase (EC 2.3.1.199). Genes: ELOVL5 (I2ECA8)
  a very-long-chain acyl-CoA + malonyl-CoA + H(+) = a very-long-chain 3-oxoacyl-CoA + CO2 + CoA [RHEA:32727]
  (5Z,8Z,11Z,14Z)-eicosatetraenoyl-CoA + malonyl-CoA + H(+) = (7Z,10Z,13Z,16Z)-3-oxodocosatetraenoyl-CoA + CO2 + CoA [RHEA:36475]
  (9Z,12Z)-octadecadienoyl-CoA + malonyl-CoA + H(+) = (11Z,14Z)-3-oxoicosa-11,14-dienoyl-CoA + CO2 + CoA [RHEA:36503]
  (9Z)-octadecenoyl-CoA + malonyl-CoA + H(+) = 3-oxo-(11Z)-eicosenoyl-CoA + CO2 + CoA [RHEA:36511]
  (9Z,12Z,15Z)-octadecatrienoyl-CoA + malonyl-CoA + H(+) = (11Z,14Z,17Z)-3-oxoeicosatrienoyl-CoA + CO2 + CoA [RHEA:36523]
  (11Z)-octadecenoyl-CoA + malonyl-CoA + H(+) = 3-oxo-(13Z)-eicosenoyl-CoA + CO2 + CoA [RHEA:39679]
  (6Z,9Z,12Z)-octadecatrienoyl-CoA + malonyl-CoA + H(+) = 3-oxo-(8Z,11Z,14Z)-eicosatrienoyl-CoA + CO2 + CoA [RHEA:35379]
  (9Z)-hexadecenoyl-CoA + malonyl-CoA + H(+) = 3-oxo-(11Z)-octadecenoyl-CoA + CO2 + CoA [RHEA:39675]
  (6Z,9Z,12Z,15Z)-octadecatetraenoyl-CoA + malonyl-CoA + H(+) = 3-oxo-(8Z,11Z,14Z,17Z)-eicosatetraenoyl-CoA + CO2 + CoA [RHEA:35391]
Member: acyl-CoA (8-3)-desaturase (EC 1.14.19.44). Genes: ENSATEG00000010565.2 (A0A7N6AA47)
  (8Z,11Z,14Z,17Z)-eicosatetraenoyl-CoA + 2 Fe(II)-[cytochrome b5] + O2 + 2 H(+) = (5Z,8Z,11Z,14Z,17Z)-eicosapentaenoyl-CoA + 2 Fe(III)-[cytochrome b5] + 2 H2O [RHEA:46420]
Other members. Genes: I2ECA7, ENSATEG00000010565.2 (A0A3Q1I6N4)

Pathway: polyunsaturated fatty acid biosynthesis (lipid metabolism) in Anabas testudineus.
